A KEGG organism pathway
Organism: Candidatus Thiothrix singaporensis (Prokaryotes > Bacteria > other Gammaproteobacteria > Thiothrix)
Projected from a reference pathway through KEGG orthologs, so not all of it need apply to this organism.

Reactions:
  3-Vinylcatechol => 2-Hydroxy-6-oxoocta-2,4,7-trienoate. 3-Vinylcatechol + Oxygen <=> 2-Hydroxy-6-oxoocta-2,4,7-trienoate (R05404, EC 1.13.11.2). Catalysed by catechol 2,3-dioxygenase: HZT40_03385.
  2-Hydroxy-6-oxoocta-2,4,7-trienoate => Acrylic acid + 2-Hydroxy-2,4-pentadienoate. 2-Hydroxy-6-oxoocta-2,4,7-trienoate + H2O <=> 2-Hydroxy-2,4-pentadienoate + Acrylic acid (R05362, EC 3.7.1.9). Catalysed by 2-hydroxymuconate-semialdehyde hydrolase: HZT40_13305.

The pathway described above: Styrene degradation - Candidatus Thiothrix singaporensis
KEGG pathway this00643
Class: Metabolism > Xenobiotics biodegradation and metabolism
